EMBL GEMs Shewanella psychrophila WP2: Glycine and Serine Metabolism
Organism: Shewanella psychrophila WP2
11 reactions and 17 genes.
The model file names no subsystems; reactions are grouped by the subsystem or pathway that their identifiers have in BiGG, VMH, KEGG or MetaCyc, so a group may be only a fragment of its pathway.

1. D-serine dehydrogenase
   NADP+ + D-Serine <=> 2-Aminomalonate semialdehyde + H+ + NADPH  (cytosol)
   Genes: WP_077751413.1

2. L-serine dehydrogenase, EC 1.1.1.276
   NADP+ + L-Serine <=> 2-Aminomalonate semialdehyde + H+ + NADPH  (cytosol)
   Genes: WP_077751413.1 or WP_077752939.1

3. Glycerate kinase, EC 2.7.1.31
   ATP + (R)-Glycerate => D-Glycerate 2-phosphate + ADP + H+  (cytosol)
   Genes: WP_077752309.1

4. Phosphoglycerate dehydrogenase, EC 1.1.1.95
   3-Phospho-D-glycerate + NAD+ => 3-Phosphohydroxypyruvate + H+ + NADH  (cytosol)
   Genes: WP_077753104.1

5. Phosphoserine transaminase, EC 2.6.1.52
   3-Phosphohydroxypyruvate + L-Glutamate => 2-Oxoglutarate + O-Phospho-L-serine  (cytosol)
   Genes: WP_077751347.1

6. Phosphoserine phosphatase (L-serine), EC 3.1.3.3
   H2O + O-Phospho-L-serine => Phosphate + L-Serine  (cytosol)
   Genes: WP_077754260.1 or WP_077755288.1

7. Glycine hydroxymethyltransferase, reversible, EC 2.1.2.1
   L-Serine + 5,6,7,8-Tetrahydrofolate <=> Glycine + H2O + 5,10-Methylenetetrahydrofolate  (cytosol)
   Genes: WP_077751242.1 or WP_077751247.1 or WP_077754176.1

8. Glycine C-acetyltransferase, EC 2.3.1.37
   Acetyl-CoA + Glycine <=> L-2-Amino-3-oxobutanoate + CoA  (cytosol)
   Genes: WP_077750723.1

9. L-serine deaminase, EC 4.3.1.19
   L-Serine => Ammonium + Pyruvate  (cytosol)
   Genes: WP_077751944.1 or WP_077752074.1 or WP_077752930.1 or WP_077753334.1

10. D-serine deaminase, EC 4.3.1.18
   D-Serine => Ammonium + Pyruvate  (cytosol)
   Genes: WP_077754190.1

11. L-threonine dehydrogenase, EC 1.1.1.103
   NAD+ + L-Threonine => L-2-Amino-3-oxobutanoate + H+ + NADH  (cytosol)
   Genes: WP_077750722.1